A KEGG organism pathway
Organism: Streptococcus nidrosiense (Prokaryotes > Bacteria > Bacilli > Streptococcus)
Genes are placed on KEGG's reference pathway by orthology. The organism may not use every step.
Only part of this genome's gene assignments is listed here.

Genes
  ligA (AAFQ93_07290): DNA ligase (NAD+) [K01972; EC 6.5.1.2]
  polA (AAFQ93_02115): DNA polymerase I [K02335; EC 2.7.7.7]
  pcrA (AAFQ93_06315): ATP-dependent DNA helicase UvrD/PcrA/SRS2 [K03657; EC 5.6.2.4]
  uvrA (AAFQ93_01265): excinuclease ABC subunit A [K03701]
  uvrB (AAFQ93_05760): excinuclease ABC subunit B [K03702]
  uvrC (AAFQ93_03710): excinuclease ABC subunit C [K03703]
  mfd (AAFQ93_01885): transcription-repair coupling factor (superfamily II helicase) [K03723; EC 5.6.2.4]

This pathway is Nucleotide excision repair - Streptococcus nidrosiense.
KEGG pathway snid03420
Class: Genetic Information Processing > Replication and repair

Nucleotide excision repair (NER) is a mechanism to recognize and repair bulky DNA damage caused by compounds, environmental carcinogens, and exposure to UV-light. In humans hereditary defects in the NER pathway are linked to at least three diseases: xeroderma pigmentosum (XP), Cockayne syndrome (CS), and trichothiodystrophy (TTD). The repair of damaged DNA involves at least 30 polypeptides within two different sub-pathways of NER known as transcription-coupled repair (TCR-NER) and global genome repair (GGR-NER). TCR refers to the expedited repair of lesions located in the actively transcribed strand of genes by RNA polymerase II (RNAP II). In GGR-NER the first step of damage recognition involves XPC-hHR23B complex together with XPE complex (in prokaryotes, uvrAB complex). The following steps of GGR-NER and TCR-NER are similar.
